Organism: Sphingomonas parva (ex Maeng et al. 2020). Proteins placed by automatic annotation (unreviewed entries).

Sub-pathway: dimethylallyl diphosphate from (2E)-4-hydroxy-3-methylbutenyl diphosphate
Step 1 of 1: 4-hydroxy-3-methylbut-2-enyl diphosphate reductase (EC 1.17.7.4). Genes: ispH (E2493_01085, A0A4Y8ZWB1)
  isopentenyl diphosphate + 2 oxidized [2Fe-2S]-[ferredoxin] + H2O = (2E)-4-hydroxy-3-methylbut-2-enyl diphosphate + 2 reduced [2Fe-2S]-[ferredoxin] + 2 H(+) [RHEA:24488]
  dimethylallyl diphosphate + 2 oxidized [2Fe-2S]-[ferredoxin] + H2O = (2E)-4-hydroxy-3-methylbut-2-enyl diphosphate + 2 reduced [2Fe-2S]-[ferredoxin] + 2 H(+) [RHEA:24825]
Step 1 of 1: 4-hydroxy-3-methylbut-2-enyl diphosphate reductase (EC 1.17.7.4). Genes: ispH (E2493_12840, A0A4Y8ZPD1)
  dimethylallyl diphosphate + 2 oxidized [2Fe-2S]-[ferredoxin] + H2O = (2E)-4-hydroxy-3-methylbut-2-enyl diphosphate + 2 reduced [2Fe-2S]-[ferredoxin] + 2 H(+) [RHEA:24825]
  isopentenyl diphosphate + 2 oxidized [2Fe-2S]-[ferredoxin] + H2O = (2E)-4-hydroxy-3-methylbut-2-enyl diphosphate + 2 reduced [2Fe-2S]-[ferredoxin] + 2 H(+) [RHEA:24488]

Pathway: dimethylallyl diphosphate biosynthesis (isoprenoid biosynthesis) in Sphingomonas parva (ex Maeng et al. 2020).
